ISCA1: predicted functional interactions
Reactome functional interaction network. Organism: Homo sapiens.

ISCA1 has a predicted functional interaction (classifier score) with IBA57 (0.92).